Acylcarnitine 4-Hydroxytrtradeca-7,10-dienoylcarnitine (SMP0124177, PW125633)

Organism: Homo sapiens
Category: Metabolite Pathway / Metabolic

Description:
4-Hydroxytrtradeca-7,10-dienoylcarnitine is an acylcarnitine. The general role of acylcarnitines is to transport acyl-groups, organic acids and fatty acids, from the cytoplasm into the mitochondria so that they can be broken down to produce energy. As part of this process, 4-hydroxytrtradeca-7,10-dienoic acid is first transported into the cell via the long-chain fatty acid transport protein 1 (FATP1). Once inside the cell it undergoes a reaction to form an acyl-CoA derivative called 4-hydroxytrtradeca-7,10-dienoyl-CoA. This reaction is facilitated by the long-chain fatty-acid CoA ligase 1 protein, which adds a CoA moiety to appropriate acyl groups. Many acyl-CoA groups will then further react with other zwitterionic compounds such as carnitine (to form acylcarnitines) and amino acids (to form acyl amides). The carnitine needed to form acylcarnitines inside the cell is transported into the cell by the organic cation/carnitine transporter 2. In forming an acylcarnitine derivative, 4-hydroxytrtradeca-7,10-dienoyl-CoA reacts with L-carnitine to form 4-hydroxytrtradeca-7,10-dienoylcarnitine. This reaction is catalyzed by carnitine O-palmitoyltransferase. This enzyme resides in the mitochondrial outer membrane. While this reaction takes place, the 4-hydroxytrtradeca-7,10-dienoylcarnitine is moved into the mitochondrial intermembrane space. Following the reaction, the newly synthesized acylcarnitine is transported into the mitochondrial matrix by a mitochondrial carnitine/acylcarnitine carrier protein found in the mitochondrial inner membrane. Once in the matrix, 4-hydroxytrtradeca-7,10-dienoylcarnitine can react with the carnitine O-palmitoyltransferase 2 enzyme found in the mitochondrial inner membrane to once again form 4-hydroxytrtradeca-7,10-dienoyl-CoA and L-carnitine. 4-Hydroxytrtradeca-7,10-dienoyl-CoA then enters into the mitochondrial beta-oxidation pathway to form aceytl-CoA. Acetyl-CoA can go on to enter the TCA cycle, or it can react with L-carnitine to form L-acetylcarnitine in a reaction catalyzed by Carnitine O-acetyltransferase. This reaction can occur in both directions, and L-acetylcarnitine and CoA can react to form acetyl-CoA and L-carnitine in certain circumstances. Finally, acetyl-CoA in the cytosol can be catalyzed by acetyl-CoA carboxylase 1 to form malonyl-CoA, which inhibits the action of carnitine O-palmitoyltransferase 1, thereby preventing 4-hydroxytrtradeca-7,10-dienoylcarnitine from forming and thereby preventing it from being transported into the mitochondria.

Proteins:
Carnitine O-palmitoyltransferase 1, liver isoform (CPT1A, P50416); Long-chain fatty acid transport protein 1 (SLC27A1, Q6PCB7); Mitochondrial carnitine/acylcarnitine carrier protein (SLC25A20, O43772); Long-chain-fatty-acid--CoA ligase 1 (ACSL1, P33121); Acetyl-CoA carboxylase 1 (ACACA, Q13085); Malonyl-CoA decarboxylase, mitochondrial (MLYCD, O95822); Carnitine O-palmitoyltransferase 2, mitochondrial (CPT2, P23786); Carnitine O-acetyltransferase (CRAT, P43155); Transporter

Genes in the diagram:
SLC22A5

Compounds and other labels in the diagram:
Acetyl-CoA; Adenosine monophosphate; Adenosine triphosphate; Biotin; Carbon dioxide; Coenzyme A; Fatty Acids; L-Acetylcarnitine; L-Carnitine; Magnesium; Malonyl-CoA; Manganese; Pyrophosphate

Reactions among these elements:
1. Malonyl-CoA => Acetyl-CoA + Carbon dioxide; catalyst: Malonyl-CoA decarboxylase, mitochondrial (MLYCD)
2. Acetyl-CoA + L-Carnitine <=> L-Acetylcarnitine + Coenzyme A; catalyst: Carnitine O-acetyltransferase (CRAT)
3. L-Acetylcarnitine + L-Carnitine => Acetyl-CoA + Coenzyme A; catalyst: Carnitine O-acetyltransferase (CRAT)
4. Acetyl-CoA => Malonyl-CoA; catalyst: Acetyl-CoA carboxylase 1 (ACACA)

References:
PMID 1607358, PMID 8584017, PMID 14702039, PMID 12189492, PMID 7892212